(R)-mevalonate biosynthesis in Tolypocladium capitatum

Class: Metabolic intermediate biosynthesis. Proteins placed by automatic annotation (unreviewed entries).

Sub-pathway: (R)-mevalonate from acetyl-CoA
Step 3 of 3: hydroxymethylglutaryl-CoA reductase (NADPH) (EC 1.1.1.34). Genes: TCAP_03174 (A0A2K3QH73)
  (R)-mevalonate + 2 NADP(+) + CoA = (3S)-3-hydroxy-3-methylglutaryl-CoA + 2 NADPH + 2 H(+) [RHEA:15989]
